Histidine metabolism in unclassified Bacteroidales (metagenomic species pangenome msp_0987)
Subsystem of Gut microbiome atlas model msp_0987, a genome-scale metabolic model of unclassified Bacteroidales (metagenomic species pangenome msp_0987). It holds 7 reactions.
The model file names no subsystems; reactions are grouped by the subsystem or pathway that their identifiers have in BiGG, VMH, KEGG or MetaCyc, so a group may be only a fragment of its pathway.

reaction | equation | compartment | EC | gene rule | PMID
Nalpha-(beta-alanyl)-L-histidine hydrolase | H2O + Carnosine <-> beta-Alanine + L-Histidine | cytosol | 3.4.13.3, 3.4.13.20 | - | -
L-Histidine ammonia-lyase | L-Histidine <-> NH3 + Urocanate | cytosol | 4.3.1.3 | - | -
5-Formiminotetrahydrofolate:L-glutamate N-formiminotransferase | L-Glutamate + 5-Formiminotetrahydrofolate <-> Tetrahydrofolate + N-Formimino-L-glutamate | cytosol | 2.1.2.5 | - | -
4-imidazolone-5-propanoate amidohydrolase | H2O + 4-Imidazolone-5-propanoate -> N-Formimino-L-glutamate | cytosol | 3.5.2.7 | - | -
4,5-Dihydro-4-oxo-5-imidazolepropanoate hydro-lyase | 4-Imidazolone-5-propanoate -> H2O + Urocanate | cytosol | 4.2.1.49 | - | -
L-Histidinol-phosphate phosphohydrolase | H2O + L-histidinol-phosphate -> Phosphate + H+ + L-Histidinol | cytosol | 3.1.3.15 | - | -
Imidazole acetaldehyde:NAD+ oxidoreductase | H2O + NAD + Imidazole acetaldehyde -> NADH + 2 H+ + 4-Imidazoleacetate | cytosol | 1.2.1.3 | - | -